L-asparagine biosynthesis in Providencia alcalifaciens DSM 30120

Class: Amino-acid biosynthesis. Proteins placed by automatic annotation (unreviewed entries).

Sub-pathway: L-asparagine from L-aspartate (ammonia route)
Step 1 of 1: aspartate--ammonia ligase (EC 6.3.1.1). Genes: asnA (PROVALCAL_03752, B6XK44)
  L-aspartate + NH4(+) + ATP = L-asparagine + AMP + diphosphate + H(+) [RHEA:11372]
